Organism: Pisum sativum
Source: MapMan bin assignment (PLAZA 5.0)

Genes assigned to this bin (2):
- Psat4g051520
- Psat5g184360

MapMan bin: Chromatin organisation > histone chaperone activities > histone chaperone (NRP)
Identifier: 12.2.7
Parent bin: Chromatin organisation > histone chaperone activities
